MapMan bin: Chromatin organisation > DNA methylation > RNA-directed DNA methylation (RdDM) pathway > downstream SUVH-DNAJ methylation reader complex > chaperone component DNAJ1/2
Species: Dioscorea dumetorum
Database: MapMan bin assignment (PLAZA 5.0)
Identifier: 12.5.1.16.2
Parent bin: Chromatin organisation > DNA methylation > RNA-directed DNA methylation (RdDM) pathway > downstream SUVH-DNAJ methylation reader complex

Genes assigned to this bin (3):
- DDU226G0004
- DDU272G0449
- DDU613G0203
